Ferroptosis - Onychostruthus taczanowskii (white-rumped snowfinch)
KEGG pathway otc04216
Organism: Onychostruthus taczanowskii (white-rumped snowfinch) (Eukaryotes > Animals > Birds > Passeriformes)
Projected from a reference pathway through KEGG orthologs, so not all of it need apply to this organism.
Class: Cellular Processes > Cell growth and death

Interactions and regulation (reference wiring, genes placed by orthology):
* Key: -> activation, -| inhibition, => induced expression, =| repressed expression, --- binding, -+- dissociation, ..> indirect effect, -/- lost interaction, ... state change.
* Erastin -| 121336823 [SLC3A2]
* Sorafenib (USAN/INN) -| 121336823 [SLC3A2]
* L-Glutamate -| 121336823 [SLC3A2]
* Sulfasalazine (USP/INN) -| 121336823 [SLC3A2]
* RSL3 -| GPX4
* Fe3+ --- 121342079 [TF]
* 121342079 [TF] --- TFRC
* TFRC --- 121342079 [TF]
* PCBP2 --- Fe2+
* VDAC2/VDAC3 -> Hydroxyl radical/Hydrogen peroxide (indirect effect)
* CYBB -> Hydroxyl radical/Hydrogen peroxide (indirect effect)
* Fe3+ --- 121340172 [FTH1]/121340507 [FTH1]/121344772 [FTH1]
* NCOA4 --- 121340172 [FTH1]/121340507 [FTH1]/121344772 [FTH1]

Genes:
* HMOX1 (121342393): heme oxygenase 1 isoform X1 [K00510; EC 1.14.14.18]
* 121340172: ferritin heavy chain [K00522; EC 1.16.3.1]
* 121340507: ferritin heavy chain, oocyte isoform-like [K00522; EC 1.16.3.1]
* 121344772: ferritin, higher subunit-like [K00522; EC 1.16.3.1]
* SAT1 (121333500): diamine acetyltransferase 1 isoform X1 [K00657; EC 2.3.1.57]
* ACSL1 (121331447): long-chain-fatty-acid--CoA ligase 1 [K01897; EC 6.2.1.3]
* ACSL4 (121331778): long-chain-fatty-acid--CoA ligase 4 isoform X1 [K01897; EC 6.2.1.3]
* ACSL6 (121332455): long-chain-fatty-acid--CoA ligase 6 [K01897; EC 6.2.1.3]
* ACSL3 (121341169): long-chain-fatty-acid--CoA ligase 3 isoform X1 [K01897; EC 6.2.1.3]
* ACSL5 (121341748): long-chain-fatty-acid--CoA ligase 5 [K01897; EC 6.2.1.3]
* GPX4 (121342529): phospholipid hydroperoxide glutathione peroxidase [K05361; EC 1.11.1.12]
* PRNP (121336273): major prion protein homolog [K05634]
* TFRC (121336524): transferrin receptor protein 1 [K06503]
* 121336823: 4F2 cell-surface antigen heavy chain-like [K06519]
* ATG7 (121348245): ubiquitin-like modifier-activating enzyme ATG7 [K08337]
* ATG5 (121341411): autophagy protein 5 [K08339]
* NCOA4 (121336038): nuclear receptor coactivator 4 [K09289]
* STEAP3 (121336885): metalloreductase STEAP3 [K10142; EC 1.16.1.-]
* MAP1LC3B (121333844): microtubule-associated proteins 1A/1B light chain 3B [K10435]
* MAP1LC3A (121335921): microtubule-associated proteins 1A/1B light chain 3A [K10435]
* MAP1LC3C (121346050): microtubule-associated proteins 1A/1B light chain 3C [K10435]
* GCLC (121339090): glutamate--cysteine ligase catalytic subunit isoform X1 [K11204; EC 6.3.2.2]
* GCLM (121344936): glutamate---cysteine ligase regulatory subunit [K11205]
* PCBP2 (121335578): poly(rC)-binding protein 2 [K13162]
* LPCAT3 (121339189): lysophospholipid acyltransferase 5 isoform X1 [K13515; EC 2.3.1.23, 2.3.1.-]
* CP (121336478): ceruloplasmin [K13624; EC 1.16.3.1]
* SLC40A1 (121335295): solute carrier family 40 (iron-regulated transporter), member 1 [K14685]
* SLC39A8 (121346588): solute carrier family 39 (zinc transporter), member 8 [K14714]
* SLC39A14 (121346787): solute carrier family 39 (zinc transporter), member 14 [K14720]
* 121342079: ovotransferrin-like [K14736]
* VDAC2 (121336041): voltage-dependent anion channel protein 2 [K15040]
* VDAC3 (121346777): voltage-dependent anion channel protein 3 [K15041]
* 121334296: natural resistance-associated macrophage protein 2 [K21398]
* CYBB (121333459): NADPH oxidase 2 [K21421; EC 1.-.-.-]
* GSS (121343803): glutathione synthetase isoform X1 [K21456; EC 6.3.2.3]
